One subsystem of pAo_NRRL_5592 (panAsp-GEM), a genome-scale metabolic model of Aspergillus oryzae: 17 reactions and 17 genes.

1. Serine palmitoyltransferase, EC 2.3.1.50
   palmitoyl-CoA + L-serine → CO2 + CoA + 3-dehydrosphinganine  (cytoplasm)
   Genes: cluster_4943

2. 3-ketosphinganine reductase, EC 1.1.1.102
   3-dehydrosphinganine + NADPH → sphinganine + NADP(+)  (cytoplasm)
   Genes: cluster_11628

3. Sphinganine kinase, EC 2.7.1.91
   ATP + sphinganine → ADP + sphinganine 1-phosphate  (cytoplasm)
   Genes: cluster_857

4. Sphingosine-1-phosphate lyase, EC 4.1.2.27
   sphinganine 1-phosphate → hexadecanal + ethanolamine phosphate  (cytoplasm)
   Genes: cluster_5484

5. Glucose-6-phosphatase, EC 3.1.3.-
   sphinganine 1-phosphate + H2O → phosphate + sphinganine  (cytoplasm)
   Genes: cluster_7466

6. Sphingolipid hydroxylase
   NADPH + oxygen + sphinganine → phytosphingosine + NADP(+) + H2O  (cytoplasm)
   Genes: cluster_10044

7. Sphinganine kinase, EC 2.7.1.91
   ATP + phytosphingosine → ADP + phytosphingosine 1-phosphate  (cytoplasm)
   Genes: cluster_857

8. Sphingosine-1-phosphate lyase, EC 4.1.2.27
   phytosphingosine 1-phosphate → hexadecanal + ethanolamine phosphate  (cytoplasm)
   Genes: cluster_5484

9. Ceramide synthase, EC 2.3.1.24
   acyl CoAs + phytosphingosine → dihydroceramides + CoA  (cytoplasm)
   Genes: cluster_9626

10. Ceramide hydroxylase
   dihydroceramides + NADPH + oxygen → phytoceramides + NADP(+)  (cytoplasm)
   Genes: cluster_7943

11. MIP2C synthase, EC 2.4.1.-
   phytoceramides + 1-phosphatidyl-1D-myo-inositols → inositol phosphorylceramide  (cytoplasm)
   Genes: cluster_9711

12. MIPC synthase, EC 2.4.1.-
   GDP-mannose + inositol phosphorylceramide → mannose-inositol-P-ceramide  (cytoplasm)
   Genes: cluster_11629 or cluster_3827

13. MIP2C synthase, EC 2.4.1.-
   mannose-inositol-P-ceramide + 1-phosphatidyl-1D-myo-inositols → inositol-mannose-P-inositol-P-D-ceramide  (cytoplasm)
   Genes: cluster_9711

14. Fatty acid desaturase, EC 1.14.-.-
   dihydroceramides → ceramides  (cytoplasm)
   Genes: cluster_2735

15. ceramide glucosyltransferase, EC 2.4.1.80
   ceramides + UDP-glucose → glucosylceramide + UDP  (cytoplasm)
   Genes: cluster_2169

16. Sphingomyelin phosphodiesterase, EC 3.1.4.12
   H2O + ceramide phosphocholines → ceramides + choline phosphate  (cytoplasm)
   Genes: cluster_2741 or cluster_5681 or cluster_7997

17. Arylsulfatase, EC 3.1.6.1
   H2O + galactosylceramide sulfates → galactocyl ceremide + sulfate  (cytoplasm)
   Genes: cluster_5424

Subsystem: Sphingoglycolipid metabolism